UDP-alpha-D-glucuronate biosynthesis in Microbacterium mitrae

Class: Nucleotide-sugar biosynthesis. Proteins placed by automatic annotation (unreviewed entries).

Sub-pathway: UDP-alpha-D-glucuronate from UDP-alpha-D-glucose
Step 1 of 1: UDP-glucose 6-dehydrogenase (EC 1.1.1.22). Genes: FVP60_04945 (A0A5C8HT56)
  UDP-alpha-D-glucose + 2 NAD(+) + H2O = UDP-alpha-D-glucuronate + 2 NADH + 3 H(+) [RHEA:23596]
